Selenocysteinyl-tRNA(Sec) biosynthesis in Halopseudomonas litoralis

Class: Aminoacyl-tRNA biosynthesis. Proteins placed by automatic annotation (unreviewed entries).

Sub-pathway: L-seryl-tRNA(Sec) from L-serine and tRNA(Sec)
Step 1 of 1: serine--tRNA ligase (EC 6.1.1.11). Genes: serS (SAMN05216198_1745, A0A1H1RFY9)
  tRNA(Sec) + L-serine + ATP = L-seryl-tRNA(Sec) + AMP + diphosphate + H(+) [RHEA:42580]
  tRNA(Ser) + L-serine + ATP = L-seryl-tRNA(Ser) + AMP + diphosphate + H(+) [RHEA:12292]
